Other glycan degradation - Lactobacillus amylovorus 30SC
KEGG pathway lai00511
Organism: Lactobacillus amylovorus 30SC (Prokaryotes > Bacteria > Bacilli > Lactobacillus)
Genes are placed on KEGG's reference pathway by orthology. The organism may not use every step.
Class: Metabolism > Glycan biosynthesis and metabolism

## Genes
* LAC30SC_08105: beta-galactosidase large subunit [K01190; EC 3.2.1.23]
* LAC30SC_08110: beta-galactosidase small subunit [K01190; EC 3.2.1.23]
